One subsystem of Gut microbiome atlas model msp_0973, a genome-scale metabolic model of unclassified Erysipelotrichaceae (metagenomic species pangenome msp_0973): 12 reactions.
The model file names no subsystems; reactions are grouped by the subsystem or pathway that their identifiers have in BiGG, VMH, KEGG or MetaCyc, so a group may be only a fragment of its pathway.

- NADH + CO2 + 2-Oxobutyrate <=> NAD + D-erythro-3-Methylmalate in the cytosol. rxn00735 (EC 1.1.1.85), no gene assigned.
- H2O + Citraconate <=> D-erythro-3-Methylmalate in the cytosol. rxn02751, no gene assigned.
- H2O + Acetyl-CoA + 3-Methyl-2-oxobutanoate => CoA + H+ + 2-Isopropylmalate in the cytosol. 3-Carboxy-3-hydroxy-4-methylpentanoate 3-methyl-2-oxobutanoate-lyase (EC 2.3.3.13, 4.1.3.12), no gene assigned.
- 2-Isopropylmalate <=> H2O + 2-Isopropylmaleate in the cytosol. 2-Isopropylmalate hydro-lyase (EC 4.2.1.33), no gene assigned.
- 3-Isopropylmalate <=> H2O + 2-Isopropylmaleate in the cytosol. 3-Isopropylmalate hydro-lyase (EC 4.2.1.33), no gene assigned.
- D-Citramalate <=> H2O + Citraconate in the cytosol. (R)-2-Methylmalate hydro-lyase (EC 4.2.1.35), no gene assigned.
- NAD + 3-Isopropylmalate <=> NADH + H+ + 2-isopropyl-3-oxosuccinate in the cytosol. 3-Isopropylmalate:NAD+ oxidoreductase (EC 1.1.1.85), no gene assigned.
- NADPH + H+ + 2-Oxo-3-hydroxyisovalerate => NADP + 2,3-Dihydroxy-isovalerate in the cytosol. (R)-2,3-Dihydroxy-3-methylbutanoate:NADP+ oxidoreductase (EC 1.1.1.86), no gene assigned.
- Pyruvate + H+ + 2-Oxobutyrate => CO2 + 2-Aceto-2-hydroxybutanoate in the cytosol. 2-aceto-2-hydroxybutanoate synthase (EC 4.1.3.18), no gene assigned.
- 2-Aceto-2-hydroxybutanoate <=> (R)-3-Hydroxy-3-methyl-2-oxopentanoate in the cytosol. (S)-2-Aceto-2-hydroxybutanoate:NADP+ oxidoreductase (isomerizing) (EC 1.1.1.86, 5.4.99.3), no gene assigned.
- NADPH + H+ + (R)-3-Hydroxy-3-methyl-2-oxopentanoate => NADP + 2,3-Dihydroxy-3-methylvalerate in the cytosol. (R)-2,3-Dihydroxy-3-methylpentanoate:NADP+ oxidoreductase (EC 1.1.1.86), no gene assigned.
- 2,3-Dihydroxy-3-methylvalerate => H2O + 3MOP in the cytosol. (R)-2,3-Dihydroxy-3-methylpentanoate hydro-lyase (EC 4.2.1.9), no gene assigned.

Subsystem: Valine, leucine and isoleucine biosynthesis